Oxidative phosphorylation in Colletotrichum fructicola Nara gc5

Class: Energy metabolism. Proteins placed by automatic annotation (unreviewed entries).

Other members. Genes: COX9 (CGGC5_v015608, L2FAD3), CGGC5_v003399 (L2G2R4)
